485880.11 (emmamglass/ProbioticsAndWomensHealth): Pentose and glucuronate interconversions
Organism: Pseudomonas kurunegalensis
8 reactions and 17 genes.
The model file names no subsystems; reactions are grouped by the subsystem or pathway that their identifiers have in BiGG, VMH, KEGG or MetaCyc, so a group may be only a fragment of its pathway.
Identifiers like cnc:CNE_BB1p05400 are KEGG genes, often of other species, which seem to stand in for this genome's matching genes.

- 2,5-Dioxopentanoate + H2O + NADP ⇌ NADPH + 2-Oxoglutarate + 2 H+ in the cytosol. 2,5-dioxopentanoate:NADP+ 5-oxidoreductase (EC 1.2.1.26, 1.2.1.3), encoded by cnc:CNE_BB1p05400 or saln:SALB1_2580 or ppf:Pput_3101 or ppuh:B479_19715 or ppg:PputGB1_5310 or ppw:PputW619_1998 or bxe:Bxe_A0172 or ppun:PP4_32590.
- D-Xylonolactone + H2O ⇌ D-Xylonate + H+ in the cytosol. D-Xylonolactone lactonohydrolase (EC 3.1.1.68), encoded by splm:BXU08_08395.
- D-Mannonate → H2O + 2-keto-3-deoxygluconate in the cytosol. D-mannonate hydro-lyase (EC 4.2.1.8), encoded by csz:CSSP291_08550 or sgl:SG1838.
- NAD + 2-keto-3-deoxygluconate ⇌ 2,5-Diketo-3-deoxy-D-gluconate + NADH + H+ in the cytosol. 2-Dehydro-3-deoxy-D-gluconate:NAD+ 5-oxidoreductase (EC 1.1.1.125, 1.1.1.127), encoded by hqi:H9L05_06050 or phz:CHX26_09435.
- D-Altronate + NAD ⇌ D-Tagaturonate + NADH + H+ in the cytosol. D-Altronate:NAD+ 3-oxidoreductase (EC 1.1.1.58), encoded by sbu:SpiBuddy_3010.
- D-Altronate → H2O + 2-keto-3-deoxygluconate in the cytosol. D-Altronate Hydro-Lyase (2-Dehydro-3-Deoxy-D-Gluconate-Forming) (EC 4.2.1.7), encoded by ppg:PputGB1_2948.
- L-ribulose-5-phosphate ⇌ D-Xylulose5-phosphate in the cytosol. L-ribulose-5-phosphate 4-epimerase (EC 5.1.3.4), encoded by pput:L483_10115.
- UTP + Glucose-1-phosphate ⇌ PPi + UDP-glucose in the cytosol. GALU (EC 2.7.7.9), encoded by ppg:PputGB1_3536.

Genes: cnc:CNE_BB1p05400, saln:SALB1_2580, ppf:Pput_3101, ppuh:B479_19715, ppg:PputGB1_5310, ppw:PputW619_1998, bxe:Bxe_A0172, ppun:PP4_32590, splm:BXU08_08395, csz:CSSP291_08550, sgl:SG1838, hqi:H9L05_06050, phz:CHX26_09435, sbu:SpiBuddy_3010, ppg:PputGB1_2948, pput:L483_10115, ppg:PputGB1_3536